Methionine and cysteine metabolism in Vitreoscilla massiliensis CSUR P2036
Subsystem of AGORA2 Vitreoscilla massiliensis CSUR P2036, a genome-scale metabolic model of Vitreoscilla massiliensis CSUR P2036, version 2.01. It holds 23 reactions and 26 genes.

reaction | equation | compartment | EC | gene rule | PMID
5MTHCYST: Methyltransferase | 5 Methyltetrahydropteroyltri L glutamate + S-Adenosyl-L-homocysteine + proton <-> S-Adenosyl-L-methionine + Tetrahydropteroyltri L glutamate | cytosol | 2.1.1.- | BN3003_RS05940 or BN3003_RS18175 | -
AHC: Adenosylhomocysteinase | S-Adenosyl-L-homocysteine + Water <-> Adenosine + L-homocysteine | cytosol | 3.3.1.1 | BN3003_RS08360 | -
AHSERL3: O-Acetyl-L-homoserine acetate-lyase | O-Acetyl-L-homoserine + Reduced thioredoxin + thiosulfate(2-) <-> Acetate + proton + L-homocysteine + Sulfite + Oxidized thioredoxin | cytosol | 2.5.1.49 | BN3003_RS07130 or BN3003_RS10215 | -
CYSS3r: cysteine synthase (Thiosulfate) | O-Acetyl-L-serine + Reduced thioredoxin + thiosulfate(2-) <-> Acetate + L-cysteine + proton + Sulfite + Oxidized thioredoxin | cytosol | 2.5.1.47 | BN3003_RS14230 | -
CYSDS: Cysteine Desulfhydrase | L-cysteine + Water -> Hydrogen sulfide + Ammonium + Pyruvate | cytosol | 4.4.1.1 | BN3003_RS07725 | -
AHSERL2: O-acetylhomoserine (thiol)-lyase | O-Acetyl-L-homoserine + Hydrogen sulfide -> Acetate + proton + L-homocysteine | cytosol | 2.5.1.49 | BN3003_RS10215 or BN3003_RS07130 | -
METSr: 5-MethyltetrahydrofolateL-homocysteine S-methyltransferase | 5-Methyltetrahydrofolate + L-homocysteine <-> proton + L-methionine + 5,6,7,8-Tetrahydrofolate | cytosol | 2.1.1.13 | BN3003_RS02630 | -
METAT: Methionine Adenosyltransferase | ATP + Water + L-methionine -> S-Adenosyl-L-methionine + hydrogenphosphate + Diphosphate | cytosol | 2.5.1.6 | BN3003_RS10930 | -
METGL: methionine g lyase | Water + L-methionine -> 2-Oxobutanoate + Methanethiol + Ammonium | cytosol | 4.4.1.11 | BN3003_RS01760 | -
METSOXR1r: L-methionine-S-oxide reductase, reversible | L-Methionine Sulfoxide + Reduced thioredoxin <-> Water + L-methionine + Oxidized thioredoxin | cytosol | 1.8.4.13, 1.8.4.14 | BN3003_RS16190 or BN3003_RS03225 | -
MTHPTGHM: 5 methyltetrahydropteroyltriglutamate homocysteine S methyltransferase | 5 Methyltetrahydropteroyltri L glutamate + L-homocysteine -> L-methionine + Tetrahydropteroyltri L glutamate | cytosol | 2.1.1.14 | BN3003_RS18175 or BN3003_RS05940 | -
CYSS: cysteine synthase | O-Acetyl-L-serine + Hydrogen sulfide -> Acetate + L-cysteine + proton | cytosol | 2.5.1.47 | BN3003_RS14230 or BN3003_RS09225 | -
CYSTA: Cysteine Transaminase | 2-Oxoglutarate + L-cysteine <-> L-glutamate + 3-mercaptopyruvate | cytosol | 2.6.1.1, 2.6.1.3 | BN3003_RS02965 or BN3003_RS14075 | -
SHSL1: O-succinylhomoserine lyase (L-cysteine) | L-cysteine + O-Succinyl-L-homoserine -> L-cystathionine + proton + Succinate | cytosol | 2.5.1.48 | BN3003_RS07130 or BN3003_RS10215 | -
CYSTGL: Cystathionine G-Lyase | L-cystathionine + Water -> 2-Oxobutanoate + L-cysteine + Ammonium | cytosol | 4.4.1.1 | BN3003_RS07725 | -
SHSL2: O-succinylhomoserine lyase (H2S), irreversible | Hydrogen sulfide + O-Succinyl-L-homoserine -> proton + L-homocysteine + Succinate | cytosol | 4.2.99.9 | BN3003_RS10215 or BN3003_RS07130 | -
AHCYSNS_r: S-adenosylhomocysteine nucleosidase reversible | S-Adenosyl-L-homocysteine + Water <-> Adenine + S-Ribosyl-L-homocysteine | cytosol | 3.2.2.9 | BN3003_RS02710 | -
HSERTA: homoserine O-trans-acetylase | Acetyl-CoA + L-homoserine <-> O-Acetyl-L-homoserine + Coenzyme A | cytosol | 2.3.1.31 | BN3003_RS13135 | -
METSOXR2: L-methionine-R-sulfoxide reductase | L-methionine-R-sulfoxide + Reduced thioredoxin -> Water + L-methionine + Oxidized thioredoxin | cytosol | 1.8.4.14 | BN3003_RS03225 | -
PAPSR2: phosphoadenylyl-sulfate reductase (glutaredoxin) | glutaredoxin (reduced) + Phosphoadenosine phosphosulfate -> glutaredoxin (oxidized) + 2 proton + adenosine 3,5-bismonophosphate(4-) + Sulfite | cytosol | 1.8.4.8 | BN3003_RS17710 | -
RE3009C | Phosphoadenosine phosphosulfate + Reduced thioredoxin -> 2 proton + adenosine 3,5-bismonophosphate(4-) + Sulfite + Oxidized thioredoxin | cytosol | - | BN3003_RS10530 or BN3003_RS13070 | -
SERATi: Serine acetyltransferase (EC 2.3.1.30) | Acetyl-CoA + L-serine -> O-Acetyl-L-serine + Coenzyme A | cytosol | 2.3.1.30 | BN3003_RS09385 or BN3003_RS05920 or BN3003_RS18620 or BN3003_RS11280 | -
r0060: L-Serine Ammonia-Lyase Ec:4.3.1.17 | L-serine -> Ammonium + Pyruvate | cytosol | 4.3.1.17 | (BN3003_RS16350 and BN3003_RS16350) or BN3003_RS12875 | -

Genes: BN3003_RS05940, BN3003_RS18175, BN3003_RS08360, BN3003_RS02710, BN3003_RS10215, BN3003_RS07130, BN3003_RS07725, BN3003_RS14230, BN3003_RS09225, BN3003_RS02965, BN3003_RS14075, BN3003_RS13135, BN3003_RS10930, BN3003_RS01760, BN3003_RS16190, BN3003_RS03225, BN3003_RS02630, BN3003_RS17710, BN3003_RS10530, BN3003_RS13070, BN3003_RS09385, BN3003_RS05920, BN3003_RS18620, BN3003_RS11280, BN3003_RS16350, BN3003_RS12875